# Dioxin degradation - Methylovirgula sp. HY1
KEGG pathway mehy00621
Organism: Methylovirgula sp. HY1 (Prokaryotes > Bacteria > Alphaproteobacteria > Methylovirgula)
The steps and any description are KEGG's general ones. This genome's genes are matched to them by orthology.
Only part of this genome's gene assignments is listed here.
Class: Metabolism > Xenobiotics biodegradation and metabolism

Dioxins and dioxin-like compounds, including PCDDs, PCDFs and PCBs, are persistent organic pollutants (POPs) that are resistant to environmental degradation. However, POPs can be degraded by certain microorganisms with acquisition of a novel set of enzymes, such as biphenyl degradation by Paraburkholderia xenovorans LB400 involving four novel enzymes encoded in operon-like structures. DDT, another POP, and carbazol are also known to be degraded in similar pathways.

## Reactions
- 2-Hydroxymuconate <=> gamma-Oxalocrotonate (R03966, EC 5.3.2.6). Catalysed by 4-oxalocrotonate tautomerase: MHY1_00148.
